Wolbachia pipientis isolate wKue

Carbohydrate-active enzymes of this genome, by CAZy family (locus or protein name [GenBank protein]).
Taxonomy ID: 955
Lineage: cellular organisms; Bacteria; Pseudomonadati; Pseudomonadota; Alphaproteobacteria; Rickettsiales; Anaplasmataceae; Wolbachieae; Wolbachia
Glycoside Hydrolases (GH) in 2 proteins; GlycosylTransferases (GT) in 3 proteins; Carbohydrate Esterases (CE) in 1 proteins

GH25 (1): wKueTS_02280 [BET31252.1]
GHnc (1): wKueTS_04670 [BET31491.1]
GT2 (1): wKueTS_05270 [BET31551.1]
GT28 (1): wKueTS_06330 (MurG) [BET31657.1]
GT119 (1): wKueTS_11100 (RodA) (fragment) [BET32134.1]
CE4 (1): wKueTS_07140 [BET31738.1]